Organism: Digitaria exilis
Source: MapMan bin assignment (PLAZA 5.0)

Genes assigned to this bin (4):
Dexi3A01G0021710, Dexi3B01G0022290, Dexi5A01G0018600, Dexi5B01G0018880

MapMan bin: Vesicle trafficking > Golgi-ER retrograde trafficking > Coat protein I (COPI) coatomer machinery > coat protein complex > cargo adaptor F-subcomplex > subunit zeta
Identifier: 22.2.1.1.4.4
Parent bin: Vesicle trafficking > Golgi-ER retrograde trafficking > Coat protein I (COPI) coatomer machinery > coat protein complex > cargo adaptor F-subcomplex
